# Folate transport and metabolism - Hoskinsella hominis
KEGG pathway ehn04981
Organism: Hoskinsella hominis (Prokaryotes > Bacteria > other Bacillota > Hoskinsella)
The steps and any description are KEGG's general ones. This genome's genes are matched to them by orthology.
Class: Organismal Systems > Digestive system

## Genes
- H9Q80_08220: serine hydroxymethyltransferase [K00600; EC 2.1.2.1]
- H9Q80_12745: homocysteine S-methyltransferase family protein [K00548; EC 2.1.1.13]
